# Mismatch repair - Sulfolobus sp. E11-6
KEGG pathway sulo03430
Organism: Sulfolobus sp. E11-6 (Prokaryotes > Archaea > Thermoproteota > Sulfolobus)
Genes are placed on KEGG's reference pathway by orthology. The organism may not use every step.
Class: Genetic Information Processing > Replication and repair

## Genes
pcn (GFS33_01350): proliferating cell nuclear antigen (pcna) [K04802]
GFS33_01390: DNA polymerase sliding clamp [K04802]
GFS33_12105: DNA polymerase sliding clamp [K04802]
GFS33_02485: ATP-dependent DNA ligase [K10747; EC 6.5.1.1, 6.5.1.6, 6.5.1.7]
